Xylan degradation in Paraplanobispora takensis

Class: Glycan degradation. Proteins placed by automatic annotation (unreviewed entries).

Other members. Genes: Pta02_59190 (A0A8J3WVM2)
